EMBL GEMs Marinibacterium profundimaris 22II1 22F33: Glycine, serine, alanine, and threonine metabolism
Organism: Marinibacterium profundimaris 22II1 22F33
3 reactions and 3 genes.
The model file names no subsystems; reactions are grouped by the subsystem or pathway that their identifiers have in BiGG, VMH, KEGG or MetaCyc, so a group may be only a fragment of its pathway.

1. HSDx, EC 1.1.1.3
   L-Homoserine + NAD+ ⇌ L-Aspartate 4-semialdehyde + H+ + NADH  (cytosol)
   Genes: WP_088652308.1

2. L-allo-Threonine Aldolase (THRA2i), EC 4.1.2.5
   L-Allo-threonine → Acetaldehyde + Glycine  (cytosol)
   Genes: WP_088651861.1 or WP_088652094.1

3. Threonine aldolase (THRAi), EC 4.1.2.5
   L-Threonine → Acetaldehyde + Glycine  (cytosol)
   Genes: WP_088651861.1 or WP_088652094.1

Genes: WP_088652308.1, WP_088651861.1, WP_088652094.1